NAD(+) biosynthesis in Butyricimonas faecalis

Class: Cofactor biosynthesis. Proteins placed by automatic annotation (unreviewed entries).

Sub-pathway: iminoaspartate from L-aspartate (oxidase route)
Step 1 of 1: L-aspartate oxidase (EC 1.4.3.16). Genes: nadB (D8S85_04705, A0A3Q9IPB0)
  L-aspartate + O2 = iminosuccinate + H2O2 [RHEA:25876]

Sub-pathway: nicotinate D-ribonucleotide from nicotinate
Step 1 of 1: nicotinate phosphoribosyltransferase (EC 6.3.4.21). Genes: pncB (D8S85_06575, A0A3Q9ISX1)
  5-phospho-alpha-D-ribose 1-diphosphate + nicotinate + ATP + H2O = nicotinate beta-D-ribonucleotide + ADP + phosphate + diphosphate [RHEA:36163]

Sub-pathway: nicotinate D-ribonucleotide from quinolinate
Step 1 of 1: nicotinate-nucleotide diphosphorylase (carboxylating) (EC 2.4.2.19). Genes: nadC (D8S85_04710, A0A3Q9IME8)
  nicotinate beta-D-ribonucleotide + CO2 + diphosphate = quinolinate + 5-phospho-alpha-D-ribose 1-diphosphate + 2 H(+) [RHEA:12733]

Sub-pathway: deamido-NAD(+) from nicotinate D-ribonucleotide
Step 1 of 1: nicotinate-nucleotide adenylyltransferase (EC 2.7.7.18). Genes: nadD (D8S85_14135, A0A3Q9IUY9)
  nicotinate beta-D-ribonucleotide + ATP + H(+) = deamido-NAD(+) + diphosphate [RHEA:22860]

Sub-pathway: NAD(+) from deamido-NAD(+) (L-Gln route)
Step 1 of 1: NAD(+) synthase (glutamine-hydrolyzing) (EC 6.3.5.1). Genes: nadE (D8S85_08810, A0A3Q9IQD4)
  deamido-NAD(+) + L-glutamine + ATP + H2O = L-glutamate + AMP + diphosphate + NAD(+) + H(+) [RHEA:24384]

Not placed at a step:
Other members. Genes: nadA (D8S85_04715, A0A3Q9IM02)
